A KEGG organism pathway
Organism: Chamaea fasciata (wrentit) (Eukaryotes > Animals > Birds > Passeriformes)
Derived from the reference map by orthology, which does not show that the pathway is active here.
Only part of this genome's gene assignments is listed here.

Genes
- SPTLC3 (136287576): serine palmitoyltransferase [K00654; EC 2.3.1.50]
- SPTLC1 (136288460): serine palmitoyltransferase [K00654; EC 2.3.1.50]
- SPTLC2 (136292623): serine palmitoyltransferase [K00654; EC 2.3.1.50]
- UGCG (136288376): ceramide glucosyltransferase [K00720; EC 2.4.1.80]
- FURIN (136297101): furin [K01349; EC 3.4.21.75]
- CAPN11 (136286620): calpain-1 [K01367; EC 3.4.22.52]
- 136304705: calpain-1 [K01367; EC 3.4.22.52]
- CAPN1 (136305923): calpain-1 [K01367; EC 3.4.22.52]
- HAL (136289518): histidine ammonia-lyase [K01745; EC 4.3.1.3]
- PPP2R1A (136304909): serine/threonine-protein phosphatase 2A regulatory subunit A [K03456]
- PPP2R2C (136290948): serine/threonine-protein phosphatase 2A regulatory subunit B [K04354]
- PPP2R2D (136293755): serine/threonine-protein phosphatase 2A regulatory subunit B [K04354]
- PPP2R2B (136297431): serine/threonine-protein phosphatase 2A regulatory subunit B [K04354]
- PPP2R2A (136302608): serine/threonine-protein phosphatase 2A regulatory subunit B [K04354]
- PPP2CB (136290414): serine/threonine-protein phosphatase 2A catalytic subunit [K04382; EC 3.1.3.16]
- PPP2CA (136297172): serine/threonine-protein phosphatase 2A catalytic subunit [K04382; EC 3.1.3.16]
- KDSR (136291654): 3-dehydrosphinganine reductase [K04708; EC 1.1.1.102]
- 136298159: transglutaminase 3 [K05620; EC 2.3.2.13]
- CLDN10 (136285325): claudin [K06087]
- CLDN34 (136286078): claudin [K06087]
- CLDN20 (136287724): claudin [K06087]
- 136290620: claudin [K06087]
- CLDN23 (136291257): claudin [K06087]
- CLDN1 (136295083): claudin [K06087]
- CLDN11 (136295255): claudin [K06087]
- CLDN16 (136295347): claudin [K06087]
- 136295440: claudin [K06087]
- CLDN18 (136295535): claudin [K06087]
- CLDN12 (136297710): claudin [K06087]
- CLDN5 (136298730): claudin [K06087]
- CLDN3 (136299849): claudin [K06087]
- 136299879: claudin [K06087]
- 136299891: claudin [K06087]
- CLDN2 (136300227): claudin [K06087]
- 136300536: claudin [K06087]
- CLDN25 (136300916): claudin [K06087]
- 136303074: claudin [K06087]
- 136303093: claudin [K06087]
- OCLN (136302122): occludin [K06088]
- COL4A2 (136285510): collagen type IV alpha [K06237]
- COL4A1 (136285511): collagen type IV alpha [K06237]
- COL4A4 (136295012): collagen type IV alpha [K06237]
- COL4A3 (136295013): collagen type IV alpha [K06237]
- COL4A5 (136300218): collagen type IV alpha [K06237]
- COL4A6 (136300379): collagen type IV alpha [K06237]
- LAMA3 (136288958): laminin, alpha 3/5 [K06240]
- LAMA5 (136298185): laminin, alpha 3/5 [K06240]
- LAMB3 (136301124): laminin, beta 3 [K06244]
- LAMC2 (136294480): laminin, gamma 2 [K06246]
- ITGA6 (136293308): integrin alpha 6 [K06485]
- ITGB4 (136299224): integrin beta 4 [K06525]
- COL17A1 (136293863): collagen type XVII alpha [K07603]
- 136301851: keratin, type I cytoskeletal 19-like [K07604]
- ST14 (136300851): suppressor of tumorigenicity protein 14 [K08670; EC 3.4.21.109]
- SLC27A4 (136299595): solute carrier family 27 (fatty acid transporter), member 1/4 [K08745; EC 6.2.1.-]
- JUP (136301852): junction plakoglobin [K10056]
- ELOVL4 (136287174): elongation of very long chain fatty acids protein 4 [K10249; EC 2.3.1.199]
- 136289656: elongation of very long chain fatty acids protein 4 [K10249; EC 2.3.1.199]
- DSP (136292291): desmoplakin [K10381]
- DST (136287231): dystonin [K10382]
- EVPL (136299174): envoplakin [K10383]
- PPL (136297774): periplakin [K10386]
- PPP2R3B (136285390): serine/threonine-protein phosphatase 2A regulatory subunit B'' [K11583]
- PPP2R3C (136292554): serine/threonine-protein phosphatase 2A regulatory subunit B'' [K11583]
- PPP2R3A (136295518): serine/threonine-protein phosphatase 2A regulatory subunit B'' [K11583]
- PPP2R5D (136286252): serine/threonine-protein phosphatase 2A regulatory subunit B' [K11584]
- PPP2R5A (136286581): serine/threonine-protein phosphatase 2A regulatory subunit B' [K11584]
- PPP2R5C (136292721): serine/threonine-protein phosphatase 2A regulatory subunit B' [K11584]
- PPP2R5E (136292790): serine/threonine-protein phosphatase 2A regulatory subunit B' [K11584]
- ABHD5 (136295354): abhydrolase domain-containing protein 5 [K13699; EC 2.3.1.51]
- GBA2 (136288160): non-lysosomal glucosylceramidase [K17108; EC 3.2.1.45]
- 136303026: protein S100-A9 [K21128]
- S100A16 (136303029): protein S100-A16 [K23768]
- CERS3 (136296756): very-long-chain ceramide synthase / ultra-long-chain ceramide synthase [K24622; EC 2.3.1.297, 2.3.1.298]
- PKP3 (136291998): plakophilin 3 [K28841]

This pathway is Cornified envelope formation - Chamaea fasciata (wrentit).
KEGG pathway cfai04382
Class: Organismal Systems > Development and regeneration
